Glyoxylate cycle in Rhodobacter maris

Class: Carbohydrate metabolism. Proteins placed by automatic annotation (unreviewed entries).

Sub-pathway: (S)-malate from isocitrate
Step 2 of 2: malate synthase (EC 2.3.3.9). Genes: glcB (SAMN05877831_104200, A0A285SD66)
  glyoxylate + acetyl-CoA + H2O = (S)-malate + CoA + H(+) [RHEA:18181]
